N-acetylmuramate degradation in Caulifigura coniformis

Class: Amino-sugar metabolism. Proteins placed by automatic annotation (unreviewed entries).

Member: N-acetylmuramic acid 6-phosphate etherase (EC 4.2.1.126). Genes: murQ (Pan44_35120, A0A517SH63)
  N-acetyl-D-muramate 6-phosphate + H2O = N-acetyl-D-glucosamine 6-phosphate + (R)-lactate [RHEA:26410]
